Aminoacyl-tRNA biosynthesis - Bradyrhizobium brasilense CB627
KEGG pathway bbra00970
Organism: Bradyrhizobium brasilense CB627 (Prokaryotes > Bacteria > Alphaproteobacteria > Bradyrhizobium)
The steps and any description are KEGG's general ones. This genome's genes are matched to them by orthology.
Class: Genetic Information Processing > Translation

[Reactions]
* L-Tyrosine => L-Tyrosyl-tRNA(Tyr). ATP + L-Tyrosine + tRNA(Tyr) <=> AMP + Diphosphate + L-Tyrosyl-tRNA(Tyr) (R02918, EC 6.1.1.1). Catalysed by tyrosyl-tRNA synthetase: tyrS (QA636_24030).
* L-Alanine => L-Alanyl-tRNA. ATP + L-Alanine + tRNA(Ala) <=> AMP + Diphosphate + L-Alanyl-tRNA (R03038, EC 6.1.1.7). Catalysed by alanyl-tRNA synthetase: alaS (QA636_17255).
* L-Arginine => L-Arginyl-tRNA(Arg). ATP + L-Arginine + tRNA(Arg) <=> AMP + Diphosphate + L-Arginyl-tRNA(Arg) (R03646, EC 6.1.1.19). Catalysed by arginyl-tRNA synthetase: argS (QA636_23515).
* L-Asparaginyl-tRNA(Asn) => L-Aspartyl-tRNA(Asn). L-Asparaginyl-tRNA(Asn) + L-Glutamate + Orthophosphate + ADP <=> L-Aspartyl-tRNA(Asn) + L-Glutamine + ATP + H2O (R04212, EC 6.3.5.6). Catalysed by aspartyl-tRNA(Asn)/glutamyl-tRNA(Gln) amidotransferase subunit A: QA636_10355, QA636_14110, QA636_18055, gatA (QA636_20510), QA636_25800, QA636_25885, QA636_25915, QA636_30585, QA636_40785; aspartyl-tRNA(Asn)/glutamyl-tRNA(Gln) amidotransferase subunit B: gatB (QA636_20525); aspartyl-tRNA(Asn)/glutamyl-tRNA(Gln) amidotransferase subunit C: gatC (QA636_20500).
* L-Cysteine => L-Cysteinyl-tRNA(Cys). ATP + L-Cysteine + tRNA(Cys) <=> AMP + Diphosphate + L-Cysteinyl-tRNA(Cys) (R03650, EC 6.1.1.16). Catalysed by cysteinyl-tRNA synthetase: cysS (QA636_26785).
* L-Glutamine => Glutaminyl-tRNA. ATP + L-Glutamine + tRNA(Gln) <=> AMP + Diphosphate + Glutaminyl-tRNA (R03652, EC 6.1.1.18). Catalysed by glutaminyl-tRNA synthetase: QA636_21770.
* Glutaminyl-tRNA => L-Glutamyl-tRNA(Gln). Glutaminyl-tRNA + L-Glutamate + Orthophosphate + ADP <=> L-Glutamyl-tRNA(Gln) + L-Glutamine + ATP + H2O (R03905, EC 6.3.5.7). Catalysed by aspartyl-tRNA(Asn)/glutamyl-tRNA(Gln) amidotransferase subunit A: QA636_10355, QA636_14110, QA636_18055, gatA, QA636_25800, QA636_25885, QA636_25915, QA636_30585, QA636_40785; aspartyl-tRNA(Asn)/glutamyl-tRNA(Gln) amidotransferase subunit B: gatB; aspartyl-tRNA(Asn)/glutamyl-tRNA(Gln) amidotransferase subunit C: gatC.
* Glycine => Glycyl-tRNA(Gly). ATP + Glycine + tRNA(Gly) <=> AMP + Diphosphate + Glycyl-tRNA(Gly) (R03654, EC 6.1.1.14). Catalysed by glycyl-tRNA synthetase alpha chain: QA636_12775; glycyl-tRNA synthetase beta chain: glyS (QA636_12780).
* L-Histidine => L-Histidyl-tRNA(His). ATP + L-Histidine + tRNA(His) <=> AMP + Diphosphate + L-Histidyl-tRNA(His) (R03655, EC 6.1.1.21). Catalysed by histidyl-tRNA synthetase: hisS (QA636_36965).
* L-Isoleucine => L-Isoleucyl-tRNA(Ile). ATP + L-Isoleucine + tRNA(Ile) <=> AMP + Diphosphate + L-Isoleucyl-tRNA(Ile) (R03656, EC 6.1.1.5). Catalysed by isoleucyl-tRNA synthetase: ileS (QA636_37080).
* L-Leucine => L-Leucyl-tRNA. ATP + L-Leucine + tRNA(Leu) <=> AMP + Diphosphate + L-Leucyl-tRNA (R03657, EC 6.1.1.4). Catalysed by leucyl-tRNA synthetase: leuS (QA636_01115).
* L-Lysine => L-Lysyl-tRNA. ATP + L-Lysine + tRNA(Lys) <=> AMP + Diphosphate + L-Lysyl-tRNA (R03658, EC 6.1.1.6). Catalysed by lysyl-tRNA synthetase, class I: QA636_40135.
* L-Methionine => L-Methionyl-tRNA. ATP + L-Methionine + tRNA(Met) <=> AMP + Diphosphate + L-Methionyl-tRNA (R03659, EC 6.1.1.10). Catalysed by methionyl-tRNA synthetase: metG (QA636_05350), metG (QA636_22610), QA636_33725.
* L-Methionyl-tRNA + 10-Formyltetrahydrofolate <=> Tetrahydrofolate + N-Formylmethionyl-tRNA (R03940, EC 2.1.2.9). Catalysed by methionyl-tRNA formyltransferase: fmt (QA636_03620), QA636_23170.
* L-Phenylalanine => L-Phenylalanyl-tRNA(Phe). ATP + L-Phenylalanine + tRNA(Phe) <=> AMP + Diphosphate + L-Phenylalanyl-tRNA(Phe) (R03660, EC 6.1.1.20). Catalysed by phenylalanyl-tRNA synthetase alpha chain: pheS (QA636_00720); phenylalanyl-tRNA synthetase beta chain: pheT (QA636_00725).
* L-Proline => L-Prolyl-tRNA(Pro). ATP + L-Proline + tRNA(Pro) <=> AMP + Diphosphate + L-Prolyl-tRNA(Pro) (R03661, EC 6.1.1.15). Catalysed by prolyl-tRNA synthetase: QA636_21635.
* L-Serine => L-Seryl-tRNA(Ser). ATP + L-Serine + tRNA(Ser) <=> AMP + Diphosphate + L-Seryl-tRNA(Ser) (R03662, EC 6.1.1.11). Catalysed by seryl-tRNA synthetase: serS (QA636_23475).
* L-Threonine => L-Threonyl-tRNA(Thr). ATP + L-Threonine + tRNA(Thr) <=> AMP + Diphosphate + L-Threonyl-tRNA(Thr) (R03663, EC 6.1.1.3). Catalysed by threonyl-tRNA synthetase: thrS (QA636_18415).
* L-Tryptophan => L-Tryptophanyl-tRNA(Trp). ATP + L-Tryptophan + tRNA(Trp) <=> AMP + Diphosphate + L-Tryptophanyl-tRNA(Trp) (R03664, EC 6.1.1.2). Catalysed by tryptophanyl-tRNA synthetase: trpS (QA636_00125), trpS (QA636_32030).
* L-Valine => L-Valyl-tRNA(Val). ATP + L-Valine + tRNA(Val) <=> AMP + Diphosphate + L-Valyl-tRNA(Val) (R03665, EC 6.1.1.9). Catalysed by valyl-tRNA synthetase: QA636_22320.
* L-Aspartate => L-Aspartyl-tRNA(Asp). tRNA(Asp) + L-Aspartate + ATP <=> L-Aspartyl-tRNA(Asp) + Diphosphate + AMP (R05577, EC 6.1.1.12). Catalysed by aspartyl-tRNA synthetase: aspS (QA636_24820).
* L-Glutamate => L-Glutamyl-tRNA(Glu). tRNA(Glu) + L-Glutamate + ATP <=> L-Glutamyl-tRNA(Glu) + Diphosphate + AMP (R05578, EC 6.1.1.17). Catalysed by glutamyl-tRNA synthetase: gltX (QA636_21765).
* L-Serine => L-Seryl-tRNA(Sec). ATP + L-Serine + tRNA(Sec) <=> AMP + Diphosphate + L-Seryl-tRNA(Sec) (R08218, EC 6.1.1.11). Catalysed by seryl-tRNA synthetase: serS.

[Other genes on the map]
* QA636_00480: tRNA-Ala [K14218]
* QA636_01555: tRNA-Ala [K14218]
* QA636_05920: tRNA-Ala [K14218]
* QA636_03690: tRNA-Arg [K14219]
* QA636_19740: tRNA-Arg [K14219]
* QA636_27430: tRNA-Arg [K14219]
* QA636_41300: tRNA-Arg [K14219]
* QA636_42355: tRNA-Arg [K14219]
* QA636_22295: tRNA-Asn [K14220]
* QA636_21425: tRNA-Asp [K14221]
* QA636_22275: tRNA-Cys [K14222]
* QA636_26480: tRNA-Gln [K14223]
* QA636_32165: tRNA-Gln [K14223]
* QA636_23740: tRNA-Glu [K14224]
* QA636_36500: tRNA-Glu [K14224]
* QA636_01315: tRNA-Gly [K14225]
* QA636_18855: tRNA-Gly [K14225]
* QA636_40255: tRNA-Gly [K14225]
* QA636_06515: tRNA-His [K14226]
* QA636_05915: tRNA-Ile [K14227]
* QA636_00660: tRNA-Leu [K14228]
* QA636_18105: tRNA-Leu [K14228]
* QA636_19935: tRNA-Leu [K14228]
* QA636_21345: tRNA-Leu [K14228]
* QA636_38625: tRNA-Leu [K14228]
* QA636_13965: tRNA-Lys [K14229]
* QA636_23095: tRNA-Lys [K14229]
* QA636_06055: tRNA-Met [K14230]
* QA636_07265: tRNA-Met [K14230]
* QA636_12280: tRNA-Ile [K14230]
* QA636_35195: tRNA-Ile [K14230]
* QA636_04750: tRNA-Phe [K14231]
* QA636_09940: tRNA-Pro [K14232]
* QA636_20935: tRNA-Pro [K14232]
* QA636_23665: tRNA-Pro [K14232]
* QA636_02320: tRNA-Ser [K14233]
* QA636_02785: tRNA-Ser [K14233]
* QA636_20600: tRNA-Ser [K14233]
* QA636_22650: tRNA-Ser [K14233]
* QA636_01470: tRNA-Thr [K14234]
* QA636_04670: tRNA-Thr [K14234]
* QA636_18740: tRNA-Thr [K14234]
* QA636_19145: tRNA-Trp [K14235]
* QA636_18770: tRNA-Tyr [K14236]
* QA636_10845: tRNA-Val [K14237]
* QA636_21390: tRNA-Val [K14237]
* QA636_38010: tRNA-Val [K14237]
